One subsystem of EMBL GEMs Olleya marilimosa CAM030, a genome-scale metabolic model of Olleya marilimosa CAM030: 4 reactions and 3 genes.
The model file names no subsystems; reactions are grouped by the subsystem or pathway that their identifiers have in BiGG, VMH, KEGG or MetaCyc, so a group may be only a fragment of its pathway.

1. GLYCL 2, EC 2.1.2.10
   CO2 + 5,10-Methylenetetrahydrofolate + NADH + Ammonium → Glycine + NAD+ + 5,6,7,8-Tetrahydrofolate  (cytosol)
   Genes: gcvT

2. Carboxylic acid dissociation
   CO2 + H2O ⇌ Carbonic acid  (cytosol)
   Genes: M890_RS0112995 or M890_RS0113005

3. Nitrite Reductase (Ubiquinole-8, periplasm)
   3 Ubiquinol-8 [cytosol] + 2 H+ [periplasm] + Nitrite [periplasm] → 3 Ubiquinone-8 [cytosol] + 2 H2O [periplasm] + Ammonium [periplasm]

4. Nitrite Reductase (Menaquinole-8, periplasm)
   3 Menaquinol 8 [cytosol] + 2 H+ [periplasm] + Nitrite [periplasm] → 3 Menaquinone 8 [cytosol] + 2 H2O [periplasm] + Ammonium [periplasm]

Subsystem: Nitrogen metabolism